Propanoyl-CoA degradation in Neomonachus schauinslandi

Class: Metabolic intermediate metabolism. Proteins placed by automatic annotation (unreviewed entries).

Sub-pathway: succinyl-CoA from propanoyl-CoA
Step 1 of 3: propionyl-CoA carboxylase (EC 6.4.1.3). Genes: PCCA (A0A2Y9HJ90)
  propanoyl-CoA + hydrogencarbonate + ATP = (S)-methylmalonyl-CoA + ADP + phosphate + H(+) [RHEA:23720]
  butanoyl-CoA + hydrogencarbonate + ATP = (2S)-ethylmalonyl-CoA + ADP + phosphate + H(+) [RHEA:59520]
